Organism: Chara braunii
Source: MapMan bin assignment (PLAZA 5.0)

Regulatory (1):
CBR_g46706

MapMan bin: Protein homeostasis > ubiquitin-proteasome system > 26S proteasome > regulation
Identifier: 19.2.5.3
Parent bin: Protein homeostasis > ubiquitin-proteasome system > 26S proteasome
Child terms with annotated genes: Protein homeostasis > ubiquitin-proteasome system > 26S proteasome > regulation > regulatory protein (PTRE1) (1)
